A KEGG organism pathway
Organism: Candidatus Azoamicus ciliaticola (Prokaryotes > Bacteria > other Gammaproteobacteria > Azoamicus)
Projected from a reference pathway through KEGG orthologs, so not all of it need apply to this organism.
Only part of this genome's gene assignments is listed here.

Genes:
* pnp (ESZ_00190): polyribonucleotide nucleotidyltransferase [K00962; EC 2.7.7.8]
* dnaB (ESZ_00020): replicative DNA helicase [K02314; EC 5.6.2.3]
* dnaG (ESZ_00003): DNA primase [K02316; EC 2.7.7.101]
* dnaE2 (ESZ_00278): DNA polymerase III subunit alpha [K02337; EC 2.7.7.7]
* dnaN (ESZ_00037): DNA polymerase III subunit beta [K02338; EC 2.7.7.7]
* dnaQ (ESZ_00239): DNA polymerase III subunit epsilon [K02342; EC 2.7.7.7]
* dnaX (ESZ_00083): DNA polymerase III subunit gamma/tau [K02343; EC 2.7.7.7]
* ESZ_00245: single-strand DNA-binding protein [K03111]

The pathway described above: Homologous recombination - Candidatus Azoamicus ciliaticola
KEGG pathway acil03440
Class: Genetic Information Processing > Replication and repair

Homologous recombination (HR) is essential for the accurate repair of DNA double-strand breaks (DSBs), potentially lethal lesions. HR takes place in the late S-G2 phase of the cell cycle and involves the generation of a single-stranded region of DNA, followed by strand invasion, formation of a Holliday junction, DNA synthesis using the intact strand as a template, branch migration and resolution. It is investigated that RecA/Rad51 family proteins play a central role. The breast cancer susceptibility protein Brca2 and the RecQ helicase BLM (Bloom syndrome mutated) are tumor suppressors that maintain genome integrity, at least in part, through HR.
